GIGYF1: predicted functional interactions
Reactome functional interaction network. Organism: Homo sapiens.

GIGYF1 has a predicted functional interaction (classifier score) with GRB10 (0.91).